esterified suberin biosynthesis

Organism: Rosa chinensis
Source: RchinensisCyc enzyme list, placed on PMN pathways by enzyme name (computationally predicted pathway/genome database)

Identifier: PWY-7120
Pathway class: Metabolic Clusters; Plant Cell Structures
Linked pathways: 16-hydroxypalmitate -> suberin monomers biosynthesis
Evidence in the reference record: experimental
References: PMID 19759341, 19846769, 17259262

Summary (from the reference record of this pathway):
Suberin is a polymeric plant cell wall constituent mainly found in the epidermal tissues of underground plant parts. Suberin consists of two domains, a polyaromatic and a polyaliphatic domain. The polyaromatics are predominately located within the primary cell wall, and the polyaliphatics are located between the primary cell wall and the plasmalemma. The two domains are supposed to be cross-linked. Esterification of the different aliphatic monomers to the aromatic components and glycerol may be an important means of achieving the cross-linking that is required to form a protective hydrophobic polymeric matrix [PMID 19846769].

Steps:
1. feruloyl-CoA + 16-hydroxypalmitate => coenzyme A + 16-feruloyloxypalmitate (EC 2.3.1.188; RXN-10749)
   enzyme: omega-hydroxypalmitate O-feruloyl transferase, encoded by RcHm_v2.0_Chr2g0176041, RcHm_v2.0_Chr2g0089951, RcHm_v2.0_Chr6g0299671, RcHm_v2.0_Chr7g0189511, RcHm_v2.0_Chr6g0308321

Genes (5): RcHm_v2.0_Chr2g0176041, RcHm_v2.0_Chr2g0089951, RcHm_v2.0_Chr6g0299671, RcHm_v2.0_Chr7g0189511, RcHm_v2.0_Chr6g0308321
